L-lysine biosynthesis via DAP pathway in Solimonas terrae

Class: Amino-acid biosynthesis. Proteins placed by automatic annotation (unreviewed entries).

Sub-pathway: (S)-tetrahydrodipicolinate from L-aspartate
Step 1 of 4: aspartate kinase (EC 2.7.2.4). Genes: G7Y85_11250 (A0A6M2BTL6)
  L-aspartate + ATP = 4-phospho-L-aspartate + ADP [RHEA:23776]
Step 2 of 4: aspartate-semialdehyde dehydrogenase (EC 1.2.1.11). Genes: asd (G7Y85_15670, A0A6M2BVH9)
  L-aspartate 4-semialdehyde + phosphate + NADP(+) = 4-phospho-L-aspartate + NADPH + H(+) [RHEA:24284]
Step 3 of 4: 4-hydroxy-tetrahydrodipicolinate synthase (EC 4.3.3.7). Genes: dapA (G7Y85_02250, A0A6M2BLR7)
  L-aspartate 4-semialdehyde + pyruvate = (2S,4S)-4-hydroxy-2,3,4,5-tetrahydrodipicolinate + H2O + H(+) [RHEA:34171]
Step 4 of 4: 4-hydroxy-tetrahydrodipicolinate reductase (EC 1.17.1.8). Genes: dapB (G7Y85_15245, A0A6M2BVW7)
  (S)-2,3,4,5-tetrahydrodipicolinate + NADP(+) + H2O = (2S,4S)-4-hydroxy-2,3,4,5-tetrahydrodipicolinate + NADPH + H(+) [RHEA:35331]
  (S)-2,3,4,5-tetrahydrodipicolinate + NAD(+) + H2O = (2S,4S)-4-hydroxy-2,3,4,5-tetrahydrodipicolinate + NADH + H(+) [RHEA:35323]

Sub-pathway: LL-2,6-diaminopimelate from (S)-tetrahydrodipicolinate (succinylase route)
Step 1 of 3: 2,3,4,5-tetrahydropyridine-2,6-dicarboxylate N-succinyltransferase (EC 2.3.1.117). Genes: dapD (G7Y85_02195, A0A6M2BMD1)
  (S)-2,3,4,5-tetrahydrodipicolinate + succinyl-CoA + H2O = (S)-2-succinylamino-6-oxoheptanedioate + CoA [RHEA:17325]
Step 3 of 3: succinyl-diaminopimelate desuccinylase (EC 3.5.1.18). Genes: dapE (G7Y85_02205, A0A6M2BMQ1)
  N-succinyl-(2S,6S)-2,6-diaminopimelate + H2O = (2S,6S)-2,6-diaminopimelate + succinate [RHEA:22608]

Sub-pathway: DL-2,6-diaminopimelate from LL-2,6-diaminopimelate
Step 1 of 1: diaminopimelate epimerase (EC 5.1.1.7). Genes: dapF (G7Y85_12265, A0A6M2BU78)
  (2S,6S)-2,6-diaminopimelate = meso-2,6-diaminopimelate [RHEA:15393]

Sub-pathway: L-lysine from DL-2,6-diaminopimelate
Step 1 of 1: diaminopimelate decarboxylase (EC 4.1.1.20). Genes: lysA (G7Y85_16690, A0A6M2BUR6)
  meso-2,6-diaminopimelate + H(+) = L-lysine + CO2 [RHEA:15101]
